L-valine biosynthesis in Janthinobacterium violaceinigrum

Class: Amino-acid biosynthesis. Proteins placed by automatic annotation (unreviewed entries).

Sub-pathway: L-valine from pyruvate
Step 1 of 4: acetolactate synthase (EC 2.2.1.6). Genes: ilvB (GCN75_20115, A0A6I1HWN8), ilvN (GCN75_14505, A0A6I1I3F9), GCN75_14500 (A0A6I1IAF0)
  2 pyruvate + H(+) = (2S)-2-acetolactate + CO2 [RHEA:25249]
Step 2 of 4: ketol-acid reductoisomerase (NADP(+)) (EC 1.1.1.86); ketol-acid reductoisomerase [NAD(P)(+)] (EC 1.1.1.383). Genes: ilvC (GCN75_14510, A0A6I1I2J3)
  (2R)-2,3-dihydroxy-3-methylbutanoate + NADP(+) = (2S)-2-acetolactate + NADPH + H(+) [RHEA:22068]
  (2R,3R)-2,3-dihydroxy-3-methylpentanoate + NADP(+) = (S)-2-ethyl-2-hydroxy-3-oxobutanoate + NADPH + H(+) [RHEA:13493]
Step 3 of 4: dihydroxy-acid dehydratase (EC 4.2.1.9). Genes: ilvD (GCN75_15650, A0A6I1II75)
  (2R,3R)-2,3-dihydroxy-3-methylpentanoate = (S)-3-methyl-2-oxopentanoate + H2O [RHEA:27694]
  (2R)-2,3-dihydroxy-3-methylbutanoate = 3-methyl-2-oxobutanoate + H2O [RHEA:24809]
Step 4 of 4: branched-chain-amino-acid transaminase (EC 2.6.1.42). Genes: GCN75_13755 (A0A6I1I0K9)
  L-valine + 2-oxoglutarate = 3-methyl-2-oxobutanoate + L-glutamate [RHEA:24813]
  L-isoleucine + 2-oxoglutarate = (S)-3-methyl-2-oxopentanoate + L-glutamate [RHEA:24801]
  L-leucine + 2-oxoglutarate = 4-methyl-2-oxopentanoate + L-glutamate [RHEA:18321]
